EMBL GEMs Sulfurospirillum cavolei UCH003: Fatty acid activation
Organism: Sulfurospirillum cavolei UCH003
4 reactions and 2 genes.
The model file names no subsystems; reactions are grouped by the subsystem or pathway that their identifiers have in BiGG, VMH, KEGG or MetaCyc, so a group may be only a fragment of its pathway.

reaction | equation | compartment | EC | gene rule | PMID
Fatty acid  CoA ligase  hexadecanoate | ATP + CoA + Hexadecanoate (n-C16:0) -> AMP + Palmitoyl-CoA (n-C16:0CoA) + Diphosphate | cytosol | 6.2.1.3 | WP_039671894.1 or WP_060825664.1 | -
Fatty acid  CoA ligase  hexadecenoate | ATP + CoA + Hexadecenoate (n-C16:1) -> AMP + Hexadecenoyl-CoA (n-C16:1CoA) + Diphosphate | cytosol | - | WP_039671894.1 or WP_060825664.1 | -
Fatty acid  CoA ligase  octadecanoate | ATP + CoA + Octadecanoate (n-C18:0) -> AMP + Diphosphate + Stearoyl-CoA (n-C18:0CoA) | cytosol | 6.2.1.3 | WP_060825664.1 | -
Fatty acid  CoA ligase  octadecenoate | ATP + CoA + Octadecenoate (n-C18:1) -> AMP + Octadecenoyl-CoA (n-C18:1CoA) + Diphosphate | cytosol | - | WP_039671894.1 or WP_060825664.1 | -